Organism: Halogranum amylolyticum. Proteins placed by automatic annotation (unreviewed entries).

Sub-pathway: D-glyceraldehyde 3-phosphate and acetaldehyde from 2-deoxy-alpha-D-ribose 1-phosphate
Step 2 of 2: deoxyribose-phosphate aldolase (EC 4.1.2.4). Genes: deoC (SAMN04487948_101406, A0A1H8N9Q6)
  2-deoxy-D-ribose 5-phosphate = D-glyceraldehyde 3-phosphate + acetaldehyde [RHEA:12821]

Pathway: 2-deoxy-D-ribose 1-phosphate degradation (carbohydrate degradation) in Halogranum amylolyticum.
